# Folate biosynthesis - Pseudoalteromonas piratica
KEGG pathway pseo00790
Organism: Pseudoalteromonas piratica (Prokaryotes > Bacteria > other Gammaproteobacteria > Pseudoalteromonas)
Genes are placed on KEGG's reference pathway by orthology. The organism may not use every step.
Class: Metabolism > Metabolism of cofactors and vitamins

Tetrahydrofolate biosynthesis, GTP => THF (module M00126, complete in this genome)
(1) GTP => Formamidopyrimidine nucleoside triphosphate. GTP + H2O <=> Formamidopyrimidine nucleoside triphosphate (R00428, EC 3.5.4.16). Catalysed by GTP cyclohydrolase IA: OM33_02960, folE (OM33_18550).
(2) Formamidopyrimidine nucleoside triphosphate => 2,5-Diaminopyrimidine nucleoside triphosphate. Formamidopyrimidine nucleoside triphosphate + H2O <=> 2,5-Diaminopyrimidine nucleoside triphosphate + Formate (R05046, EC 3.5.4.16). Catalysed by GTP cyclohydrolase IA: OM33_02960, folE.
(3) 2,5-Diaminopyrimidine nucleoside triphosphate <=> 2,5-Diamino-6-(5'-triphosphoryl-3',4'-trihydroxy-2'-oxopentyl)-amino-4-oxopyrimidine (R05048, EC 3.5.4.16). Catalysed by GTP cyclohydrolase IA: OM33_02960, folE.
(4) 2,5-Diamino-6-(5'-triphosphoryl-3',4'-trihydroxy-2'-oxopentyl)-amino-4-oxopyrimidine => 7,8-Dihydroneopterin 3'-triphosphate. 7,8-Dihydroneopterin 3'-triphosphate + H2O <=> 2,5-Diamino-6-(5'-triphosphoryl-3',4'-trihydroxy-2'-oxopentyl)-amino-4-oxopyrimidine (R04639, EC 3.5.4.16). Catalysed by GTP cyclohydrolase IA: OM33_02960, folE.
(5) 7,8-Dihydroneopterin 3'-triphosphate => Dihydroneopterin phosphate. 7,8-Dihydroneopterin 3'-triphosphate + H2O <=> Dihydroneopterin phosphate + Diphosphate (R04638, EC 3.6.1.67). Catalysed by dihydroneopterin triphosphate diphosphatase: OM33_18790.
(6) Dihydroneopterin phosphate => 7,8-Dihydroneopterin. Reaction R04621. No gene is listed for this step.
* Alternative to steps 5-6: 7,8-Dihydroneopterin 3'-triphosphate => 7,8-Dihydroneopterin. 7,8-Dihydroneopterin 3'-triphosphate + 3 H2O <=> 7,8-Dihydroneopterin + 3 Orthophosphate (R04620, EC 3.1.3.1). Catalysed by alkaline phosphatase: OM33_13785, OM33_18755; alkaline phosphatase D: OM33_02740, OM33_18150.
(7) 7,8-Dihydroneopterin => 6-(Hydroxymethyl)-7,8-dihydropterin. 7,8-Dihydroneopterin <=> Glycolaldehyde + 6-(Hydroxymethyl)-7,8-dihydropterin (R03504, EC 4.1.2.25). Catalysed by 7,8-dihydroneopterin aldolase/epimerase/oxygenase: folB (OM33_05680).
(8) 6-(Hydroxymethyl)-7,8-dihydropterin => 6-Hydroxymethyl-7,8-dihydropterin diphosphate. ATP + 6-(Hydroxymethyl)-7,8-dihydropterin <=> AMP + 6-Hydroxymethyl-7,8-dihydropterin diphosphate (R03503, EC 2.7.6.3). Catalysed by 2-amino-4-hydroxy-6-hydroxymethyldihydropteridine diphosphokinase: OM33_05685, OM33_05845.
(9) From the product of step 7: 6-(Hydroxymethyl)-7,8-dihydropterin => Dihydropteroate. 6-(Hydroxymethyl)-7,8-dihydropterin + 4-Aminobenzoate <=> Dihydropteroate + H2O (R03066, EC 2.5.1.15). Catalysed by dihydropteroate synthase: folP (OM33_08335).
(10) From the product of step 8: 6-Hydroxymethyl-7,8-dihydropterin diphosphate => Dihydropteroate. 6-Hydroxymethyl-7,8-dihydropterin diphosphate + 4-Aminobenzoate <=> Diphosphate + Dihydropteroate (R03067, EC 2.5.1.15). Catalysed by dihydropteroate synthase: folP.
(11) Dihydropteroate => Dihydrofolate. ATP + Dihydropteroate + L-Glutamate <=> ADP + Orthophosphate + Dihydrofolate (R02237, EC 6.3.2.12, 6.3.2.17). Catalysed by dihydrofolate synthase / folylpolyglutamate synthase: OM33_13020.
(12) Dihydrofolate <=> Tetrahydrofolate. Tetrahydrofolate + NAD+ <=> Dihydrofolate + NADH + H+ (R00936, EC 1.5.1.3). Catalysed by dihydrofolate reductase: OM33_06170; dihydromonapterin reductase / dihydrofolate reductase: OM33_02965. Alternatively: Tetrahydrofolate + NADP+ <=> Dihydrofolate + NADPH + H+ (R00939, EC 1.5.1.3). Catalysed by dihydrofolate reductase: OM33_06170; dihydromonapterin reductase / dihydrofolate reductase: OM33_02965.

PreQ1 biosynthesis, GTP => 7-Aminomethyl-7-deazaguanine (module M00988, partly present)
(1) GTP => Formamidopyrimidine nucleoside triphosphate. Reaction R00428 (OM33_02960, folE), as in step 1 of module M00126.
(2) Formamidopyrimidine nucleoside triphosphate => 2,5-Diaminopyrimidine nucleoside triphosphate. Reaction R05046 (OM33_02960, folE), as in step 2 of module M00126.
(3) 2,5-Diaminopyrimidine nucleoside triphosphate => 2,5-Diamino-6-(5'-triphosphoryl-3',4'-trihydroxy-2'-oxopentyl)-amino-4-oxopyrimidine. Reaction R05048 (OM33_02960, folE), as in step 3 of module M00126.
(4) 2,5-Diamino-6-(5'-triphosphoryl-3',4'-trihydroxy-2'-oxopentyl)-amino-4-oxopyrimidine => 7,8-Dihydroneopterin 3'-triphosphate. Reaction R04639 (OM33_02960, folE), as in step 4 of module M00126.
(5) 7,8-Dihydroneopterin 3'-triphosphate => 6-Carboxy-5,6,7,8-tetrahydropterin. Reaction R09959. No gene is listed for this step.
(6) 6-Carboxy-5,6,7,8-tetrahydropterin => 7-Carboxy-7-carbaguanine. 6-Carboxy-5,6,7,8-tetrahydropterin <=> 7-Carboxy-7-carbaguanine + Ammonia (R10002, EC 4.3.99.3). Catalysed by 7-carboxy-7-deazaguanine synthase: OM33_08705.
(7) 7-Carboxy-7-carbaguanine => 7-Cyano-7-carbaguanine. 2 ATP + Ammonia + 7-Carboxy-7-carbaguanine <=> 2 AMP + 2 Diphosphate + 7-Cyano-7-carbaguanine (R09978, EC 6.3.4.20). Catalysed by 7-cyano-7-deazaguanine synthase: OM33_08700.
(8) 7-Cyano-7-carbaguanine => 7-Aminomethyl-7-carbaguanine. 7-Aminomethyl-7-carbaguanine + 2 NADP+ <=> 7-Cyano-7-carbaguanine + 2 NADPH + 2 H+ (R07605, EC 1.7.1.13). Catalysed by 7-cyano-7-deazaguanine reductase: queF (OM33_12025).

Further reactions
* GTP => 2,5-Diamino-6-(5-phospho-D-ribosylamino)pyrimidin-4(3H)-one. GTP + 4 H2O <=> Formate + 2,5-Diamino-6-(5-phospho-D-ribosylamino)pyrimidin-4(3H)-one + 2 Orthophosphate (R00425, EC 3.5.4.25). Catalysed by GTP cyclohydrolase II: OM33_13370; 3,4-dihydroxy 2-butanone 4-phosphate synthase / GTP cyclohydrolase II: OM33_13580.
* 7,8-Dihydroneopterin 3'-triphosphate <=> 7,8-Dihydromonapterin 3'-triphosphate (R11082, EC 5.1.99.7). Catalysed by D-erythro-7,8-dihydroneopterin triphosphate epimerase: folX (OM33_02955).
* 7,8-Dihydroneopterin => 7,8-Dihydroxanthopterin. 7,8-Dihydroneopterin + Oxygen <=> 7,8-Dihydroxanthopterin + Formate + Glycolaldehyde (R11037, EC 1.13.11.81). Catalysed by 7,8-dihydroneopterin aldolase/epimerase/oxygenase: folB.
* 7,8-Dihydroneopterin <=> 7,8-Dihydromonapterin (R11073, EC 5.1.99.8). Catalysed by 7,8-dihydroneopterin aldolase/epimerase/oxygenase: folB.
* 7,8-Dihydromonapterin => 5,6,7,8-Tetrahydromonapterin. 5,6,7,8-Tetrahydromonapterin + NADP+ <=> 7,8-Dihydromonapterin + NADPH + H+ (R11019, EC 1.5.1.50). Catalysed by dihydromonapterin reductase / dihydrofolate reductase: OM33_02965.
* Dihydrofolate <=> Folate. Dihydrofolate + NAD+ <=> Folate + NADH + H+ (R02235, EC 1.5.1.3). Catalysed by dihydrofolate reductase: OM33_06170.
* Folate => Tetrahydrofolate. Tetrahydrofolate + 2 NAD+ <=> Folate + 2 NADH + 2 H+ (R00937, EC 1.5.1.3). Catalysed by dihydrofolate reductase: OM33_06170.
* Tetrahydrofolate <=> THF-L-glutamate. ATP + Tetrahydrofolate + L-Glutamate <=> ADP + Orthophosphate + THF-L-glutamate (R00942, EC 6.3.2.17). Catalysed by dihydrofolate synthase / folylpolyglutamate synthase: OM33_13020.
* Folate => Tetrahydrofolate. Tetrahydrofolate + 2 NADP+ <=> Folate + 2 NADPH + 2 H+ (R00940, EC 1.5.1.3). Catalysed by dihydrofolate reductase: OM33_06170.
* Dihydrofolate <=> Folate. Dihydrofolate + NADP+ <=> Folate + NADPH + H+ (R02236, EC 1.5.1.3). Catalysed by dihydrofolate reductase: OM33_06170.
* Tetrahydrobiopterin => 4a-Hydroxytetrahydrobiopterin. L-Phenylalanine + Tetrahydrobiopterin + Oxygen <=> L-Tyrosine + 4a-Hydroxytetrahydrobiopterin (R07211, EC 1.14.16.1). Catalysed by phenylalanine-4-hydroxylase: phhA (OM33_12855).
* 4a-Hydroxytetrahydrobiopterin => Dihydrobiopterin. 4a-Hydroxytetrahydrobiopterin <=> Dihydrobiopterin + H2O (R04734, EC 4.2.1.96). Catalysed by 4a-hydroxytetrahydrobiopterin dehydratase: OM33_12850.
* 7,8-Dihydrobiopterin => Tetrahydrobiopterin. Tetrahydrobiopterin + NADP+ <=> 7,8-Dihydrobiopterin + NADPH + H+ (R11765, EC 1.5.1.3). Catalysed by dihydrofolate reductase: OM33_06170.
* Chorismate => 4-Amino-4-deoxychorismate. Chorismate + L-Glutamine <=> 4-Amino-4-deoxychorismate + L-Glutamate (R01716, EC 2.6.1.85). Catalysed by para-aminobenzoate synthetase component I: OM33_09320.
* 4-Amino-4-deoxychorismate => 4-Aminobenzoate. 4-Amino-4-deoxychorismate <=> 4-Aminobenzoate + Pyruvate (R05553, EC 4.1.3.38). Catalysed by 4-amino-4-deoxychorismate lyase: OM33_11375.
* 5-Phospho-alpha-D-ribose 1-diphosphate + 4-Hydroxybenzoate => 4-(beta-D-Ribofuranosyl)phenol 5'-phosphate. 5-Phospho-alpha-D-ribose 1-diphosphate + 4-Hydroxybenzoate <=> 4-(beta-D-Ribofuranosyl)phenol 5'-phosphate + CO2 + Diphosphate (R11102, EC 2.4.2.54). Catalysed by beta-ribofuranosylaminobenzene 5'-phosphate synthase: OM33_01310.
* THF-polyglutamate <=> THF-polyglutamate. ATP + THF-polyglutamate(n) + L-Glutamate <=> ADP + Orthophosphate + THF-polyglutamate(n+1) (R04241, EC 6.3.2.17). Catalysed by dihydrofolate synthase / folylpolyglutamate synthase: OM33_13020.

Modules complete in this genome
* Tetrahydrofolate biosynthesis, GTP => THF (M00126)
